Tetrahydrobiopterin biosynthesis in Melanocharis versteri

Class: Cofactor biosynthesis. Proteins placed by automatic annotation (unreviewed entries).

Other members. Genes: Pts (MELVER_R14328, A0A7K7ZDG7)
